KBase model GCF_001618685.1: Synthesis and degradation of ketone bodies
Organism: Geobacillus subterraneus
3 reactions and 5 genes.
The model file names no subsystems; reactions are grouped by the subsystem or pathway that their identifiers have in BiGG, VMH, KEGG or MetaCyc, so a group may be only a fragment of its pathway.

1. (R)-3-Hydroxybutanoate:NAD+ oxidoreductase, EC 1.1.1.30
   NAD + (R)-3-Hydroxybutanoate ⇌ NADH + H+ + Acetoacetate  (cytosol)
   Genes: GS3922_RS06760 and GS3922_RS06810

2. succinyl-CoA:acetoacetate CoA-transferase, EC 2.8.3.5
   Succinyl-CoA + Acetoacetate ⇌ Succinate + Acetoacetyl-CoA  (cytosol)
   Genes: GS3922_RS06750 or GS3922_RS06745

3. (S)-3-hydroxy-3-methylglutaryl-CoA acetoacetate-lyase (acetyl-CoA-forming), EC 4.1.3.4
   HMG-CoA ⇌ Acetyl-CoA + Acetoacetate  (cytosol)
   Genes: GS3922_RS08575